Organism: Homo sapiens
Evidence: text mining, prediction, high-throughput screens or automatic expansion of pathway diagrams; not curated as such by hand

Text-mined or predicted regulation:
Transcription factors without a cited paper, each regulates transcription of [this gene product]: CEBPA, CTCF, ESR1, ETS1, FOS, FOXA1, HNF4A, TFAP2C [PAZAR, DoRothEA confidence D]; EGR1 [ENCODE-proximal, PAZAR, DoRothEA confidence D]; ETV1 [ReMap, DoRothEA confidence D]; GATA2 [HOCOMOCO, PAZAR, DoRothEA confidence C]; STAT1 [ARACNe-GTEx, PAZAR, DoRothEA confidence D]

Intercellular roles and location: cell surface, intracellular, plasma membrane transmembrane, transmembrane

Target: TMEM87B
Identifier: Q96K49
Protein name: Transmembrane protein 87B